L-phenylalanine biosynthesis in Vibrio azureus NBRC 104587

Class: Amino-acid biosynthesis. Proteins placed by automatic annotation (unreviewed entries).

Sub-pathway: phenylpyruvate from prephenate
Step 1 of 1: prephenate dehydratase (EC 4.2.1.51); chorismate mutase (EC 5.4.99.5). Genes: pheA (VAZ01S_045_00480, U3ARZ3)
  prephenate + H(+) = 3-phenylpyruvate + CO2 + H2O [RHEA:21648]
  chorismate = prephenate [RHEA:13897]
